Steroid biosynthesis in Neopipo cinnamomea

Class: Lipid metabolism. Proteins placed by automatic annotation (unreviewed entries).

Other members. Genes: Cyp17a1 (NEOCIN_R12007, A0A7K4QIL5)
